Lysine biosynthesis in Leptospirillum ferrooxidans C2 3
Subsystem of EMBL GEMs Leptospirillum ferrooxidans C2 3, a genome-scale metabolic model of Leptospirillum ferrooxidans C2 3. It holds 3 reactions and 1 gene.
The model file names no subsystems; reactions are grouped by the subsystem or pathway that their identifiers have in BiGG, VMH, KEGG or MetaCyc, so a group may be only a fragment of its pathway.

reaction | equation | compartment | EC | gene rule | PMID
THPAT: L-2,3,4,5-tetrahydrodipicolinate N2-acetyltransferase | Acetyl-CoA + H2O + 2,3,4,5-Tetrahydrodipicolinate → CoA + N-Acetyl-L-2-amino-6-oxopimelate | cytosol | 2.3.1.89 | - | -
ADAPAT: E N-acetyl-L,L-diaminopimelate aminotransferase | L-Glutamate + N-Acetyl-L-2-amino-6-oxopimelate ⇌ 2-Oxoglutarate + N6-Acetyl-LL-2,6-diaminoheptanedioate | cytosol | 2.6.1.- | WP_014450272.1 | -
DAPDA: N-acetyl-L,L-diaminopimelate deacetylase | H2O + N6-Acetyl-LL-2,6-diaminoheptanedioate ⇌ LL-2,6-Diaminoheptanedioate + Acetate | cytosol | 3.5.1.47 | - | -